Solute transport > carrier-mediated transport > MFS superfamily > SP family > monosaccharide transporter (AZT)
Acer truncatum, MapMan bin assignment (PLAZA 5.0)

Identifier: 24.2.2.1.4
Parent bin: Solute transport > carrier-mediated transport > MFS superfamily > SP family

Genes assigned to this bin (2):
- Atru.chr13.77
- Atru.chr5.3562
